Nitrotoluene degradation in unclassified Ruminococcaceae (metagenomic species pangenome msp_0784)
Subsystem of Gut microbiome atlas model msp_0784, a genome-scale metabolic model of unclassified Ruminococcaceae (metagenomic species pangenome msp_0784). It holds 3 reactions.
The model file names no subsystems; reactions are grouped by the subsystem or pathway that their identifiers have in BiGG, VMH, KEGG or MetaCyc, so a group may be only a fragment of its pathway.

- 2 NADPH + 2 H+ + Trinitrotoluene → H2O + 2 NADP + 4-Hydroxylamino-2,6-dinitrotoluene in the cytosol. rxn07804 (EC 1.-.-.-), no gene assigned.
- 2 NADH + 2 H+ + Trinitrotoluene → H2O + 2 NAD + 4-Hydroxylamino-2,6-dinitrotoluene in the cytosol. rxn07807 (EC 1.-.-.-), no gene assigned.
- 2 NADH + 2 H+ + Trinitrotoluene ⇌ H2O + 2 NAD + 2-Hydroxylamino-4,6-dinitrotoluene in the cytosol. rxn07832 (EC 1.-.-.-), no gene assigned.